# Solute transport > primary active transport > V-type ATPase complex

Organism: Solanum lycopersicum
Source: MapMan bin assignment (MapMan store resource 539)

Solute transport > primary active transport > V-type ATPase complex > membrane V0 subcomplex (16):
LOC101256222, LOC101253944, LOC101265176, Solyc07g040850, LOC101251546, LOC101245671, LOC101258760, LOC101254245, LOC101246164, LOC101264386, LOC101268694, LOC543525, LOC778317, Solyc04g081090, Solyc02g084360, Solyc12g098720

Solute transport > primary active transport > V-type ATPase complex > peripheral V1 subcomplex (16):
- LOC101244132 (V-type ATP synthase beta chain)
- LOC101244849 (V-type proton ATPase subunit E)
- LOC101245703 (V-type proton ATPase subunit B 2)
- LOC101247101 (V-type proton ATPase subunit G 1-like)
- LOC101250816 (V-type proton ATPase subunit H)
- LOC101251661 (V-type proton ATPase subunit C)
- LOC101254490 (V-type proton ATPase subunit G 2)
- LOC101258944 (V-type proton ATPase subunit G 1)
- LOC101264086 (V-type proton ATPase subunit F)
- LOC101264594 (V-type proton ATPase subunit H)
- LOC101265947 (V-type proton ATPase subunit E)
- LOC543663 (V-type proton ATPase subunit E)
- LOC543861 (vacuolar H+-ATPase A1 subunit isoform)
- LOC543862 (vacuolar H+-ATPase A2 subunit isoform)
- Solyc01g073690
- Solyc09g048990

Solute transport > primary active transport > V-type ATPase complex > assembly factor (VMA21) (1):
- Solyc11g065610

Identifier: 24.1.1
Parent bin: Solute transport > primary active transport
Child terms with annotated genes: Solute transport > primary active transport > V-type ATPase complex > membrane V0 subcomplex (16); Solute transport > primary active transport > V-type ATPase complex > peripheral V1 subcomplex (16); Solute transport > primary active transport > V-type ATPase complex > assembly factor (VMA21) (1)
